Limonene and pinene degradation in unclassified Clostridium (metagenomic species pangenome msp_0515)
Subsystem of Gut microbiome atlas model msp_0515, a genome-scale metabolic model of unclassified Clostridium (metagenomic species pangenome msp_0515). It holds 3 reactions.
The model file names no subsystems; reactions are grouped by the subsystem or pathway that their identifiers have in BiGG, VMH, KEGG or MetaCyc, so a group may be only a fragment of its pathway.

- H2O + NAD + Perillaldehyde => NADH + 2 H+ + Perillic acid in the cytosol. Aldehyde:NAD+ oxidoreductase (EC 1.2.1.3), no gene assigned.
- NADH + O2 + H+ + (+)-Limonene => H2O + NAD + Limonene oxide in the cytosol. (+)-limonene,NADH:oxygen oxidoreductase (EC 1.14.13.-), no gene assigned.
- H2O + (4S,7R)-4-Isopropenyl-7-methyl-2-oxo-oxepanone => (3S)-6-Hydroxy-3-isopropenyl-heptanoate in the cytosol. 4-isopropenyl-7-methyloxepan-2-one lactonohydrolase (EC 3.1.1.83), no gene assigned.